Aromatic Compound degradation in Robiginitalea biformata HTCC2501
Subsystem of EMBL GEMs Robiginitalea biformata HTCC2501, a genome-scale metabolic model of Robiginitalea biformata HTCC2501. It holds 3 reactions.
The model file names no subsystems; reactions are grouped by the subsystem or pathway that their identifiers have in BiGG, VMH, KEGG or MetaCyc, so a group may be only a fragment of its pathway.

- NAD+ + Benzyl alcohol <=> H+ + NADH + Benzaldehyde in the cytosol. Benzyl alcohol dehydrogenase (EC 1.1.1.90), no gene assigned.
- H2O + NAD+ + Benzaldehyde => 2 H+ + NADH + Benzoate in the cytosol. Benzaldehyde dehydrogenase (EC 1.2.1.29), no gene assigned.
- Menaquinone 8 [cytosol] + 4-Hydroxy-benzyl alcohol [periplasm] => Menaquinol 8 [cytosol] + 4-Hydroxybenzaldehyde [periplasm]. P-cresol methylhydroxylase / 4-hydroxybenzyl alcohol dehydrogenase(membrane bound, enzyme), no gene assigned.